A KEGG organism pathway
Organism: Allostella humosa (Prokaryotes > Bacteria > Alphaproteobacteria > Allostella)
Genes are placed on KEGG's reference pathway by orthology. The organism may not use every step.

Genes
* STHU_23780: isocitrate dehydrogenase [NADP] [K00031; EC 1.1.1.42]
* STHU_43390: hypothetical protein [K00477; EC 1.14.11.18]
* STHU_31450: serine--glyoxylate aminotransferase [K00830; EC 2.6.1.44, 2.6.1.45, 2.6.1.51]
* STHU_38780: serine--glyoxylate aminotransferase [K00830; EC 2.6.1.44, 2.6.1.45, 2.6.1.51]
* STHU_27200: malonyl-CoA decarboxylase [K01578; EC 4.1.1.9]
* STHU_11100: hydroxymethylglutaryl-CoA lyase [K01640; EC 4.1.3.4]
* hmgcL (STHU_23680): hydroxymethylglutaryl-CoA lyase [K01640; EC 4.1.3.4]
* liuE (STHU_34480): 3-hydroxy-3-isohexenylglutaryl-CoA/hydroxy-methyl glutaryl-CoA lyase [K01640; EC 4.1.3.4]
* STHU_44440: hydroxymethylglutaryl-CoA lyase [K01640; EC 4.1.3.4]
* STHU_41340: CoA transferase [K01796; EC 5.1.99.4]
* STHU_07380: AMP-dependent synthetase [K01897; EC 6.2.1.3]
* STHU_17840: hypothetical protein [K01897; EC 6.2.1.3]
* STHU_17850: acyl-CoA synthetase [K01897; EC 6.2.1.3]
* STHU_17870: long-chain-fatty-acid--CoA ligase [K01897; EC 6.2.1.3]
* STHU_42940: putative acyl-CoA ligase [K01897; EC 6.2.1.3]
* STHU_44210: AMP-binding protein [K01897; EC 6.2.1.3]
* STHU_48390: AMP-dependent synthetase [K01897; EC 6.2.1.3]
* STHU_52160: NADH pyrophosphatase [K03426; EC 3.6.1.22]
* STHU_06300: catalase [K03781; EC 1.11.1.6]
* katE (STHU_19630): catalase [K03781; EC 1.11.1.6]
* STHU_15360: superoxide dismutase [K04564; EC 1.15.1.1]
* STHU_28510: superoxide dismutase [Cu-Zn] [K04565; EC 1.15.1.1]

Name of this pathway: Peroxisome - Allostella humosa
KEGG pathway shum04146
Class: Cellular Processes > Transport and catabolism
